Organism: Vigna angularis

Inferred computationally, by protein orthology, from the curated rice pathway; names of forms and residue numbers follow that pathway's proteins.

Steps in order:

1. Formation of GABA
Inputs: L-Glu
Outputs: CO2 + GABA
Location: cytosol
Enzyme or catalyst: GAD, glutamate decarboxylase activity (EC 4.1.1.15)
Where:
  L-Glu = L-glutamate(1-)
  GABA = gamma-aminobutyric acid zwitterion
  GAD = any of Homologues of Glutamate decarboxylase, LOC108319723
  Homologues of Glutamate decarboxylase = any of LOC108343752, LOC108344718
Followed by: step 2

2. Formation of succinic semialdehyde
Inputs: GABA + PYR
Outputs: L-Ala + SUCCSA
Location: mitochondrial matrix
Enzyme or catalyst: LR48_Vigan08g193500 [mitochondrion], 4-aminobutyrate:pyruvate transaminase activity (EC 2.6.1.96)
Where:
  PYR = pyruvate
  L-Ala = L-alanine zwitterion
  SUCCSA = 4-oxobutanoate
Followed by: step 3

3. Formation of succinate
Inputs: H2O + NAD+ [mitochondrial matrix] + SUCCSA [mitochondrial matrix]
Outputs: SUCCA [mitochondrial matrix] + NADH [mitochondrial matrix]
Enzyme or catalyst: LOC108333866 [mitochondrion], succinate-semialdehyde dehydrogenase (NAD+) activity (EC 1.2.1.24)
Where:
  SUCCA = succinate(2-)

Participating genes (5): LOC108319723, LOC108333866, LOC108343752, LOC108344718, LR48_Vigan08g193500

Name of the pathway: Glutamate degradation
Plant Reactome R-VAN-1119458; GO: GABA shunt (GO:0006540)

Parent pathway: Amino acid catabolism